Oxidoreductases: acting on a sulfur group of donors (EC 1.8) in the metabolic network rhea_BURPS of Burkholderia pseudomallei (strain K96243)

- peptide-methionine (R)-S-oxide reductase: [thioredoxin]-dithiol + L-methionyl-(R)-S-oxide-[protein] <=> [thioredoxin]-disulfide + L-methionyl-[protein] + H2O [generic compartment 1]. Genes: BPSL1421. EC 1.8.4.12
